Fatty acid beta-oxidation in Sphingomonas prati

Class: Lipid metabolism. Proteins placed by automatic annotation (unreviewed entries).

Member: 3-hydroxyacyl-CoA dehydrogenase (EC 1.1.1.35). Genes: FHS99_002222 (A0A7W9BTB0)
  a (3S)-3-hydroxyacyl-CoA + NAD(+) = a 3-oxoacyl-CoA + NADH + H(+) [RHEA:22432]
Other members. Genes: FHS99_001478 (A0A7W9BRZ8)
